Path2Models BMID000000140432: Stilbenoid, diarylheptanoid and gingerol biosynthesis
Organism: Geobacillus kaustophilus (strain HTA426)
1 reaction and 1 gene.
The model assigns no subsystems; reactions are grouped by the KEGG pathway of their KEGG reaction, so a group may be only a fragment of its pathway. Arrows are two-way because the pipeline did not curate directions.

1. S-Adenosyl-L-methionine:caffeoyl-CoA 3-O-methyltransferase (MNXR7659_i), EC 2.1.1.104
   H(+) + S-adenosyl-L-homocysteine + feruloyl-CoA <-> S-adenosyl-L-methionine + caffeoyl-CoA  (intracellular)
   Genes: MetaCyc_GJO7_2646_MONOMER